MapMan bin: Cell wall organisation > callose > regulatory beta-1,3 glucanase (pdBG)
Species: Oryza sativa ssp. japonica
Database: MapMan bin assignment (PLAZA 5.0)
Identifier: 21.7.2
Parent bin: Cell wall organisation > callose

Genes assigned to this bin (3):
- LOC4343706 (glucan endo-1,3-beta-glucosidase 4)
- LOC4343350 (glucan endo-1,3-beta-glucosidase 1)
- LOC4332097 (glucan endo-1,3-beta-glucosidase 3)
